alpha-Linolenic acid metabolism in unclassified RF39 Mollicutes (metagenomic species pangenome msp_1328)
Subsystem of Gut microbiome atlas model msp_1328, a genome-scale metabolic model of unclassified RF39 Mollicutes (metagenomic species pangenome msp_1328). It holds 3 reactions.
The model file names no subsystems; reactions are grouped by the subsystem or pathway that their identifiers have in BiGG, VMH, KEGG or MetaCyc, so a group may be only a fragment of its pathway.

- H2O + trans-2-Enoyl-OPC8-CoA => 3-Hydroxy-OPC8-CoA in the cytosol. rxn07679 (EC 4.2.1.17, 4.2.1.74), no gene assigned.
- H2O + trans-2-Enoyl-OPC6-CoA => 3-Hydroxy-OPC6-CoA in the cytosol. rxn07683 (EC 4.2.1.17, 4.2.1.74), no gene assigned.
- H2O + trans-2-Enoyl-OPC4-CoA => 3-Hydroxy-OPC4-CoA in the cytosol. rxn07687 (EC 4.2.1.17, 4.2.1.74), no gene assigned.